Pathway: Toluene degradation - Microbacterium aurum
KEGG pathway maur00623
Organism: Microbacterium aurum (Prokaryotes > Bacteria > Actinomycetota > Microbacterium)
Projected from a reference pathway through KEGG orthologs, so not all of it need apply to this organism.
Class: Metabolism > Xenobiotics biodegradation and metabolism

## Reactions
  3-Cresol => 2,3-Dihydroxytoluene. 3-Cresol + Oxygen + NADPH + H+ <=> 2,3-Dihydroxytoluene + NADP+ + H2O (R03566, EC 1.14.13.7). Catalysed by phenol 2-monooxygenase (NADPH): BOH66_13300.
  4-Cresol => 4-Hydroxybenzaldehyde. 4-Cresol + 4 Oxidized azurin + H2O <=> 4-Hydroxybenzaldehyde + 4 Reduced azurin + 4 H+ (R02675, EC 1.17.9.1). Catalysed by 4-cresol dehydrogenase (hydroxylating) flavoprotein subunit: BOH66_14985.
  2,4-Dimethylphenol => 4-Hydroxy-3-methylbenzaldehyde. 2,4-Dimethylphenol + 4 Oxidized azurin + H2O <=> 4-Hydroxy-3-methylbenzaldehyde + 4 Reduced azurin + 4 H+ (R11194, EC 1.17.9.1). Catalysed by 4-cresol dehydrogenase (hydroxylating) flavoprotein subunit: BOH66_14985.
